Organism: Digitaria exilis
Source: MapMan bin assignment (PLAZA 5.0)

E3 ligase (2):
Dexi2A01G0035290 Dexi2B01G0034040

Retrotranslocase (2):
Dexi3A01G0019340, Dexi3B01G0019870

MapMan bin: Protein homeostasis > ubiquitin-proteasome system > membrane-associated protein degradation > chloroplast-associated protein degradation (CHLORAD)
Identifier: 19.2.4.3
Parent bin: Protein homeostasis > ubiquitin-proteasome system > membrane-associated protein degradation
Child terms with annotated genes: Protein homeostasis > ubiquitin-proteasome system > membrane-associated protein degradation > chloroplast-associated protein degradation (CHLORAD) > E3 ubiquitin protein ligase (SP1) (2); Protein homeostasis > ubiquitin-proteasome system > membrane-associated protein degradation > chloroplast-associated protein degradation (CHLORAD) > protein retrotranslocase (SP2) (2)
